Organism: Sphingomonas abaci. Proteins placed by automatic annotation (unreviewed entries).

Member: anhydro-N-acetylmuramic acid kinase (EC 2.7.1.170). Genes: anmK (GGQ96_001200, A0A7W7AHF7)
  1,6-anhydro-N-acetyl-beta-muramate + ATP + H2O = N-acetyl-D-muramate 6-phosphate + ADP + H(+) [RHEA:24952]

Pathway: 1,6-anhydro-N-acetylmuramate degradation (amino-sugar metabolism) in Sphingomonas abaci.
